One subsystem of EMBL GEMs Acinetobacter parvus DSM 16617 CIP 108168, a genome-scale metabolic model of Acinetobacter parvus DSM 16617 CIP 108168: 3 reactions and 3 genes.
The model file names no subsystems; reactions are grouped by the subsystem or pathway that their identifiers have in BiGG, VMH, KEGG or MetaCyc, so a group may be only a fragment of its pathway.

1. Acyl-CoA dehydrogenase (butanoyl-CoA), EC 1.3.99.2
   Crotonoyl-CoA + H+ + NADH => Butanoyl-CoA + NAD+  (cytosol)
   Genes: ACFPRF_RS05165

2. Acyl-CoA dehydrogenase (hexanoyl-CoA), EC 1.3.1.44
   H+ + Trans-Hex-2-enoyl-CoA + NADH => Hexanoyl-CoA (n-C6:0CoA) + NAD+  (cytosol)
   Genes: ACFPRF_RS05165

3. Fatty acid  CoA ligase  tetradecanoate
   ATP + CoA + Tetradecanoate (n-C14:0) => AMP + Diphosphate + Tetradecanoyl-CoA (n-C14:0CoA)  (cytosol)
   Genes: ACFPRF_RS11770 or ACFPRF_RS04275

Subsystem: Fatty Acid Degradation